L-lysine biosynthesis via DAP pathway in Sphaerotilus mobilis

Class: Amino-acid biosynthesis. Proteins placed by automatic annotation (unreviewed entries).

Sub-pathway: (S)-tetrahydrodipicolinate from L-aspartate
Step 1 of 4: aspartate kinase (EC 2.7.2.4). Genes: EV685_0616 (A0A4Q7LTM3)
  L-aspartate + ATP = 4-phospho-L-aspartate + ADP [RHEA:23776]
Step 2 of 4: aspartate-semialdehyde dehydrogenase (EC 1.2.1.11). Genes: asd (EV685_0599, A0A4V2EX55)
  L-aspartate 4-semialdehyde + phosphate + NADP(+) = 4-phospho-L-aspartate + NADPH + H(+) [RHEA:24284]
Step 3 of 4: 4-hydroxy-tetrahydrodipicolinate synthase (EC 4.3.3.7). Genes: dapA (EV685_0316, A0A4Q7LWC5)
  L-aspartate 4-semialdehyde + pyruvate = (2S,4S)-4-hydroxy-2,3,4,5-tetrahydrodipicolinate + H2O + H(+) [RHEA:34171]
Step 4 of 4: 4-hydroxy-tetrahydrodipicolinate reductase (EC 1.17.1.8). Genes: dapB (EV685_3939, A0A4Q7L9X4)
  (S)-2,3,4,5-tetrahydrodipicolinate + NAD(+) + H2O = (2S,4S)-4-hydroxy-2,3,4,5-tetrahydrodipicolinate + NADH + H(+) [RHEA:35323]
  (S)-2,3,4,5-tetrahydrodipicolinate + NADP(+) + H2O = (2S,4S)-4-hydroxy-2,3,4,5-tetrahydrodipicolinate + NADPH + H(+) [RHEA:35331]

Sub-pathway: LL-2,6-diaminopimelate from (S)-tetrahydrodipicolinate (succinylase route)
Step 1 of 3: 2,3,4,5-tetrahydropyridine-2,6-dicarboxylate N-succinyltransferase (EC 2.3.1.117). Genes: dapD (EV685_1573, A0A4Q7LQA5)
  (S)-2,3,4,5-tetrahydrodipicolinate + succinyl-CoA + H2O = (S)-2-succinylamino-6-oxoheptanedioate + CoA [RHEA:17325]
Step 3 of 3: succinyl-diaminopimelate desuccinylase (EC 3.5.1.18). Genes: dapE (EV685_1575, A0A4Q7LS15)
  N-succinyl-(2S,6S)-2,6-diaminopimelate + H2O = (2S,6S)-2,6-diaminopimelate + succinate [RHEA:22608]

Sub-pathway: DL-2,6-diaminopimelate from LL-2,6-diaminopimelate
Step 1 of 1: diaminopimelate epimerase (EC 5.1.1.7). Genes: dapF (EV685_2506, A0A4V2EW76)
  (2S,6S)-2,6-diaminopimelate = meso-2,6-diaminopimelate [RHEA:15393]

Sub-pathway: L-lysine from DL-2,6-diaminopimelate
Step 1 of 1: diaminopimelate decarboxylase (EC 4.1.1.20). Genes: lysA (EV685_2692, A0A4Q7LI75)
  meso-2,6-diaminopimelate + H(+) = L-lysine + CO2 [RHEA:15101]
